# Ppp1r14c
Organism: Rattus norvegicus (translated from human by orthology)
Identifier: Q8R4R9
Protein name: Protein phosphatase 1 regulatory subunit 14C

Regulation collected from pathway and interaction resources:
Phosphorylation at Thr72 by Ilk [SIGNOR; PMID 12804574]